# Homologous recombination - Aquincola tertiaricarbonis
KEGG pathway ater03440
Organism: Aquincola tertiaricarbonis (Prokaryotes > Bacteria > Betaproteobacteria > Aquincola)
Genes are placed on KEGG's reference pathway by orthology. The organism may not use every step.
Class: Genetic Information Processing > Replication and repair

## Genes
- recJ (MW290_17535): single-stranded-DNA-specific exonuclease RecJ [K07462; EC 3.1.-.-]
- MW290_05015: single-stranded DNA-binding protein [K03111]
- ssb (MW290_15145): single-stranded DNA-binding protein [K03111]
- MW290_25630: single-stranded DNA-binding protein [K03111]
- recO (MW290_27150): DNA repair protein RecO [K03584]
- recR (MW290_25010): recombination mediator RecR [K06187]
- recA (MW290_15305): recombinase RecA [K03553]
- polA (MW290_17685): DNA polymerase I [K02335; EC 2.7.7.7]
- ruvA (MW290_29545): Holliday junction branch migration protein RuvA [K03550]
- ruvB (MW290_29600): Holliday junction branch migration DNA helicase RuvB [K03551; EC 5.6.2.4]
- ruvC (MW290_28850): crossover junction endodeoxyribonuclease RuvC [K01159; EC 3.1.21.10]
- MW290_11230: putative DNA binding domain-containing protein [K03655; EC 5.6.2.4]
- recG (MW290_31650): ATP-dependent DNA helicase RecG [K03655; EC 5.6.2.4]
- recB (MW290_00655): exodeoxyribonuclease V subunit beta [K03582; EC 3.1.11.5]
- recC (MW290_00650): exodeoxyribonuclease V subunit gamma [K03583; EC 3.1.11.5]
- recD (MW290_00660): exodeoxyribonuclease V subunit alpha [K03581; EC 3.1.11.5]
- dnaE (MW290_20870): DNA polymerase III subunit alpha [K02337; EC 2.7.7.7]
- dnaN (MW290_14265): DNA polymerase III subunit beta [K02338; EC 2.7.7.7]
- dnaX (MW290_25020): DNA polymerase III subunit gamma/tau [K02343; EC 2.7.7.7]
- holA (MW290_29805): DNA polymerase III subunit delta [K02340; EC 2.7.7.7]
- MW290_13195: DNA polymerase III subunit delta' [K02341; EC 2.7.7.7]
- MW290_19355: 3'-5' exonuclease [K02342; EC 2.7.7.7]
- dnaQ (MW290_26330): DNA polymerase III subunit epsilon [K02342; EC 2.7.7.7]
- MW290_12210: DNA polymerase III subunit chi [K02339; EC 2.7.7.7]
- MW290_30925: primosomal protein N' [K04066; EC 5.6.2.4]
- priB (MW290_24105): primosomal replication protein N [K02686]
